# Quorum sensing - Duganella dendranthematis
KEGG pathway dug02024
Organism: Duganella dendranthematis (Prokaryotes > Bacteria > Betaproteobacteria > Duganella)
Genes are placed on KEGG's reference pathway by orthology. The organism may not use every step.
Class: Cellular Processes > Cellular community - prokaryotes

Interactions and regulation (reference wiring, genes placed by orthology)
* HH213_04490 [cqsA] is linked to HH213_04495 [cqsS]/HH213_12810 [cqsS] via CAI-1.
* HH213_02890 [glrK] activates HH213_02900 [glrR] by phosphorylation.

Genes
* HH213_04490: quorum-sensing autoinducer synthase [K10915; EC 2.3.-.-]
* HH213_04495: HAMP domain-containing histidine kinase [K10916; EC 2.7.13.3, 3.1.3.-]
* HH213_12810: histidine kinase [K10916; EC 2.7.13.3, 3.1.3.-]
* hfq (HH213_02355): RNA chaperone Hfq [K03666]
* HH213_14645: anthranilate synthase component I [K01657; EC 4.1.3.27]
* HH213_14640: aminodeoxychorismate/anthranilate synthase component II [K01658; EC 4.1.3.27]
* HH213_06150: 3-deoxy-7-phosphoheptulonate synthase [K01626; EC 2.5.1.54]
* aroG (HH213_17640): 3-deoxy-7-phosphoheptulonate synthase AroG [K01626; EC 2.5.1.54]
* HH213_02890: HAMP domain-containing histidine kinase [K07711; EC 2.7.13.3]
* HH213_02900: sigma 54-interacting transcriptional regulator [K07715]
* flhD (HH213_00905): flagellar transcriptional regulator FlhD [K02403]
* flhC (HH213_00900): flagellar transcriptional regulator FlhC [K02402]
* kdpE (HH213_06870): two-component system response regulator KdpE [K07667]
* HH213_05000: branched-chain amino acid ABC transporter substrate-binding protein [K01999]
* HH213_05465: branched-chain amino acid ABC transporter substrate-binding protein [K01999]
* HH213_11295: ABC transporter substrate-binding protein [K01999]
* HH213_11580: ABC transporter substrate-binding protein [K01999]
* HH213_24385: ABC transporter substrate-binding protein [K01999]
* HH213_24870: branched-chain amino acid ABC transporter substrate-binding protein [K01999]
* HH213_26625: ABC transporter substrate-binding protein [K01999]
* HH213_04745: branched-chain amino acid ABC transporter permease [K01997]
* HH213_11300: branched-chain amino acid ABC transporter permease [K01997]
* HH213_11590: branched-chain amino acid ABC transporter permease [K01997]
* HH213_24390: branched-chain amino acid ABC transporter permease [K01997]
* HH213_26605: branched-chain amino acid ABC transporter permease [K01997]
* HH213_04740: ABC transporter ATP-binding protein [K01998]
* HH213_11305: branched-chain amino acid ABC transporter permease [K01998]
* HH213_11585: branched-chain amino acid ABC transporter permease [K01998]
* HH213_24395: ATP-binding cassette domain-containing protein [K01995]
* HH213_26610: branched-chain amino acid ABC transporter permease [K01998]
* HH213_04735: ABC transporter ATP-binding protein [K01995]
* HH213_11285: ABC transporter ATP-binding protein [K01995]
* HH213_11595: ABC transporter ATP-binding protein [K01995]
* HH213_26615: ABC transporter ATP-binding protein [K01995]
* HH213_04730: ABC transporter ATP-binding protein [K01996]
* HH213_11290: ABC transporter ATP-binding protein [K01996]
* HH213_11575: ABC transporter ATP-binding protein [K01996]
* HH213_24400: ABC transporter ATP-binding protein [K01996]
* HH213_26620: ABC transporter ATP-binding protein [K01996]
* HH213_12190: pectate lyase precursor [K01728; EC 4.2.2.2]
* HH213_26440: pectate lyase [K01728; EC 4.2.2.2]
* HH213_09215: long-chain-fatty-acid--CoA ligase [K01897; EC 6.2.1.3]
* HH213_09220: long-chain-fatty-acid--CoA ligase [K01897; EC 6.2.1.3]
* HH213_11600: long-chain fatty acid--CoA ligase [K01897; EC 6.2.1.3]
* HH213_28735: long-chain fatty acid--CoA ligase [K01897; EC 6.2.1.3]
* HH213_05955: Crp/Fnr family transcriptional regulator [K10914]
* HH213_10110: cyclic nucleotide-binding domain-containing protein [K10914]
* HH213_11605: Crp/Fnr family transcriptional regulator [K10914]
* HH213_18670: beta-mannosidase [K01218; EC 3.2.1.78]
* ribA (HH213_01395): GTP cyclohydrolase II [K01497; EC 3.5.4.25]
* ribD (HH213_20365): bifunctional diaminohydroxyphosphoribosylaminopyrimidine deaminase/5-amino-6-(5-phosphoribosylamino)uracil reductase RibD [K11752; EC 3.5.4.26, 1.1.1.193]
* HH213_01275: efflux transporter outer membrane subunit [K18139]
* adeC (HH213_02795): AdeC/AdeK/OprM family multidrug efflux complex outer membrane factor [K18139]
* HH213_03395: efflux transporter outer membrane subunit [K18139]
* HH213_05435: efflux transporter outer membrane subunit [K18139]
* HH213_19205: efflux transporter outer membrane subunit [K18139]
* HH213_23010: efflux transporter outer membrane subunit [K18139]
* HH213_24755: efflux transporter outer membrane subunit [K18139]
* HH213_10525: heme-binding protein [K02035]
* HH213_17655: ABC transporter permease [K02033]
* HH213_17660: ABC transporter permease [K02034]
* HH213_17665: ABC transporter ATP-binding protein [K02031]
* yidC (HH213_09450): membrane protein insertase YidC [K03217]
* secE (HH213_12765): preprotein translocase subunit SecE [K03073]
* secG (HH213_01575): preprotein translocase subunit SecG [K03075]
* secY (HH213_13280): preprotein translocase subunit SecY [K03076]
* yajC (HH213_09110): preprotein translocase subunit YajC [K03210]
* secA (HH213_16425): preprotein translocase subunit SecA [K03070; EC 7.4.2.8]
* ftsY (HH213_16275): signal recognition particle-docking protein FtsY [K03110]
* secB (HH213_12375): protein-export chaperone SecB [K03071]
* ffh (HH213_06810): signal recognition particle protein [K03106; EC 3.6.5.4]
* HH213_21690: phospholipase C, phosphocholine-specific [K01114; EC 3.1.4.3]
